3-phosphoinositide degradation (part 3 of 4)

Organism: Homo sapiens
Source: HumanCyc 17.1
This pathway was predicted computationally in this organism.

Reactions in order (part 3 of 4):
6. H2O + a 1-phosphatidyl-1D-myo-inositol 4,5-bisphosphate => a 1-phosphatidyl-1D-myo-inositol 4-phosphate + phosphate (EC 3.1.3.36; PHOSPHATIDYLINOSITOL-BISPHOSPHATASE-RXN)
   enzyme: 72 kDa inositol polyphosphate 5-phosphatase, encoded by INPP5E
   enzyme: hosphatidylinositol-4,5-bisphosphate 5-phosphatase, encoded by INPP5K; evidence: experimental, PMID 10753883. Note: General Background The signalling activities of both D-myo-inositol (1,4,5)-trisphosphate and D-myo-inositol (1,3,4,5)-tetrakisphosphate are terminated by hydrolysis of their 5-phosphate groups. The inositol polyphosphate 5-phosphatases have been subdivided into four subgroups based on their size and substrate specificity [PMID 9038219, 9838104]. Type I enzymes hydrolyze only the water soluble D-myo-inositol (1,4,5)-trisphosphate and D-myo-inositol (1,3,4,5)-tetrakisphosphate [PMID 8198557, 8006039]. Type II enzymes also accept the insoluble phospholipids 1-phosphatidyl-1D-myo-inositol 3,4,5-trisphosphate and a 1-phosphatidyl-1D-myo-inositol 4,5-bisphosphate as substrates [PMID 7721860, 7556092]. Type III enzymes hydrolyze only phosphoinositides and inositol polyphosphates that have a 3-position phosphate group, such as 1-phosphatidyl-1D-myo-inositol 3,4,5-trisphosphate [PMID 7556092]. Type IV enzymes hydrolyze 1-phosphatidyl-1D-myo-inositol 3,5-bisphosphate, 1-phosphatidyl-1D-myo-inositol 3,4,5-trisphosphate, and a 1-phosphatidyl-1D-myo-inositol 4,5-bisphosphate D-myo-inositol (1,3,4,5)-tetrakisphosphate [PMID 9038219]. They do not accept water soluble cyclitols [PMID 10764818]. About This Protein The cDNA encoding Skeletal muscle and Kidney-enriched Inositol Phosphatase (SKIP) was cloned and expressed in COS-7 cells [PMID 10753883]. The gene is ubiquitously expressed and especially abundant in skeletal muscle, heart, and kidney. Baculovirus-expressed recombinant protein exhibited 5-phosphatase activities toward all of the type II substrates including D-myo-inositol (1,4,5)-trisphosphate, D-myo-inositol (1,3,4,5)-tetrakisphosphate, a 1-phosphatidyl-1D-myo-inositol 4,5-bisphosphate, and 1-phosphatidyl-1D-myo-inositol 3,4,5-trisphosphate. However, affinity towards a 1-phosphatidyl-1D-myo-inositol 4,5-bisphosphate was 6-fold more than for D-myo-inositol (1,4,5)-trisphosphate [PMID 10753883]. The protein localizes to the cytosol in regions lacking actin stress fibers [PMID 10753883]. It is thought that this protein may negatively regulate the actin cytoskeleton. Alternative splicing of this gene results in two transcript variants encoding different isoforms.
   enzyme: phosphatidylinositol 4,5-bisphosphate 5-phosphatase, encoded by INPP5F; activated by Mg2+; evidence: experimental, PMID 11274189. Note: The HS12255 (SAC2) gene was identified based on the fact that it contains a Sac domain, a domain associated with inositol polyphosphate phosphatase activity. Unlike other mammalian Sac-containing proteins, this gene has no counterpart in yeast [PMID 11274189]. Northern analysis showed that the transcript of this gene was present in every tissue tested, but was especially high in the brain, heart, skeletal muscle, kidney, and placenta. A cDNA encoding the protein was used to generate a GST-conjugated full-length construct, which was expressed in insect cells and purified [PMID 11274189]. The recombinant protein catalyzed a 5-phosphatase reaction only with the two lipid substrates a 1-phosphatidyl-1D-myo-inositol 4,5-bisphosphate and 1-phosphatidyl-1D-myo-inositol 3,4,5-trisphosphate. These substrates are similar to those of type II inositol phosphate phosphatases, but the enzymne differs from those enzymes by the fact that soluble inositol phosphates are not recognized [PMID 11274189].
   enzyme: phosphatidylinositol-4,5-bisphosphate 5-phosphatase, encoded by INPP5J; evidence: experimental, PMID 10593988. Note: The mammalian HS11950 gene was initially cloned from a rat brain cDNA library. The enzyme hydrolyzed phosphate at the D-5 position of D-myo-inositol (1,4,5)-trisphosphate, D-myo-inositol (1,3,4,5)-tetrakisphosphate, and a 1-phosphatidyl-1D-myo-inositol 4,5-bisphosphate, consistent with the substrate specificity of type II 5-phosphatase [PMID 10593988]. The enzyme was expressed in COS-7 cells fused to a Myc-epitope-tag and found to locate at ruffling membranes and in the cytoplasm [PMID 10593988]. An investigation of the human protein has not been performed yet.
   enzyme: Synaptojanin-2, encoded by SYNJ2. Note: General Background The signalling activities of both D-myo-inositol (1,4,5)-trisphosphate and D-myo-inositol (1,3,4,5)-tetrakisphosphate are terminated by hydrolysis of their 5-phosphate groups. The inositol polyphosphate 5-phosphatases have been subdivided into four subgroups based on their size and substrate specificity [PMID 9038219, 9838104]. Type I enzymes hydrolyze only the water soluble D-myo-inositol (1,4,5)-trisphosphate and D-myo-inositol (1,3,4,5)-tetrakisphosphate [PMID 8198557, 8006039]. Type II enzymes also accept the insoluble phospholipids 1-phosphatidyl-1D-myo-inositol 3,4,5-trisphosphate and a 1-phosphatidyl-1D-myo-inositol 4,5-bisphosphate as substrates [PMID 7721860, 7556092]. Type III enzymes hydrolyze only phosphoinositides and inositol polyphosphates that have a 3-position phosphate group, such as 1-phosphatidyl-1D-myo-inositol 3,4,5-trisphosphate [PMID 7556092]. Type IV enzymes hydrolyze 1-phosphatidyl-1D-myo-inositol 3,5-bisphosphate, 1-phosphatidyl-1D-myo-inositol 3,4,5-trisphosphate, and a 1-phosphatidyl-1D-myo-inositol 4,5-bisphosphate D-myo-inositol (1,3,4,5)-tetrakisphosphate [PMID 9038219]. They do not accept water soluble cyclitols [PMID 10764818]. About This Protein synaptojanin 2 is an isoform of synaptojanin 1, a protein found in nerve terminals, which has a broader tissue distribution. The carboxyl-terminal proline-rich regions of the two isoforms bear little homology. Expression of synaptojanin 2 in COS7 cells produced a 140-kDa protein with inositol 5'-phosphatase actvity [PMID 9388224]. CHO cells transfected with synaptojanin 1 and 2 showed different subcellular localizations for the two isoforms: synaptojanin 2 was predominantly associated with the particulate fraction, while synaptojanin 1 was mainly in the soluble fraction of cell homogenates [PMID 9388224]. Synaptojanin 2 directly and specifically interacts with Rac1 in a GTP-dependent manner [PMID 11084340]. The protein has several alternatively spliced forms [PMID 9636665]. Both amphiphysin and endophilin, two partners synaptojanin 1, bind synaptojanin 2B2, whereas only amphiphysin binds synaptojanin 2B1. synaptojanin 2B1 is localized at nerve terminals in brain and at the spermatid manchette in testis [PMID 11498538].
   enzyme: phosphatidylinositol-4,5-bisphosphate 5-phosphatase, encoded by SYNJ1; evidence: experimental, PMID 8552192. Note: General Background The signalling activities of both D-myo-inositol (1,4,5)-trisphosphate and D-myo-inositol (1,3,4,5)-tetrakisphosphate are terminated by hydrolysis of their 5-phosphate groups. The inositol polyphosphate 5-phosphatases have been subdivided into four subgroups based on their size and substrate specificity [PMID 9038219, 9838104]. Type I enzymes hydrolyze only the water soluble D-myo-inositol (1,4,5)-trisphosphate and D-myo-inositol (1,3,4,5)-tetrakisphosphate [PMID 8198557, 8006039]. Type II enzymes also accept the insoluble phospholipids 1-phosphatidyl-1D-myo-inositol 3,4,5-trisphosphate and a 1-phosphatidyl-1D-myo-inositol 4,5-bisphosphate as substrates [PMID 7721860, 7556092]. Type III enzymes hydrolyze only phosphoinositides and inositol polyphosphates that have a 3-position phosphate group, such as 1-phosphatidyl-1D-myo-inositol 3,4,5-trisphosphate [PMID 7556092]. Type IV enzymes hydrolyze 1-phosphatidyl-1D-myo-inositol 3,5-bisphosphate, 1-phosphatidyl-1D-myo-inositol 3,4,5-trisphosphate, and a 1-phosphatidyl-1D-myo-inositol 4,5-bisphosphate D-myo-inositol (1,3,4,5)-tetrakisphosphate [PMID 9038219]. They do not accept water soluble cyclitols [PMID 10764818]. About This Protein Synaptojanin 1 was initially identified in nerve terminals and has been implicated in synaptic vesicle recycling [PMID 7982917, 8552192]. It is composed of three domains: a central inositol 5-phosphatase domain, a N-terminal domain homologous to the yeast protein Sac I and a C-terminal proline-rich region that was shown to interact with the SH3 domain of amphiphysin [PMID 8022809]. The protein was also shown to bind to the Epidermal growth factor receptor substrate 15 (Protein Eps15) [PMID 9428629]. A second isoform, synaptojanin 2, shares very little identity at the C-terminal domain [PMID 9388224, 9442075]. CHO cells transfected with synaptojanin 1 and 2 showed different subcellular localizations for the two isoforms: synaptojanin 2 was predominantly associated with the particulate fraction, while synaptojanin 1 was mainly in the soluble fraction of cell homogenates [PMID 9388224]. The HS08354 gene has been located in chromosome 21q22.2 [PMID 10773674].
   enzyme: phosphatidylinositol-4,5-bisphosphate 5-phosphatase, encoded by INPP5B; evidence: experimental, PMID 1718960. Note: General Background The signalling activities of both D-myo-inositol (1,4,5)-trisphosphate and D-myo-inositol (1,3,4,5)-tetrakisphosphate are terminated by hydrolysis of their 5-phosphate groups. The inositol polyphosphate 5-phosphatases have been subdivided into four subgroups based on their size and substrate specificity [PMID 9038219, 9838104]. Type I enzymes hydrolyze only the water soluble D-myo-inositol (1,4,5)-trisphosphate and D-myo-inositol (1,3,4,5)-tetrakisphosphate [PMID 8198557, 8006039]. Type II enzymes also accept the insoluble phospholipids 1-phosphatidyl-1D-myo-inositol 3,4,5-trisphosphate and a 1-phosphatidyl-1D-myo-inositol 4,5-bisphosphate as substrates [PMID 7721860, 7556092]. Type III enzymes hydrolyze only phosphoinositides and inositol polyphosphates that have a 3-position phosphate group, such as 1-phosphatidyl-1D-myo-inositol 3,4,5-trisphosphate [PMID 7556092]. Type IV enzymes hydrolyze 1-phosphatidyl-1D-myo-inositol 3,5-bisphosphate, 1-phosphatidyl-1D-myo-inositol 3,4,5-trisphosphate, and a 1-phosphatidyl-1D-myo-inositol 4,5-bisphosphate D-myo-inositol (1,3,4,5)-tetrakisphosphate [PMID 9038219]. They do not accept water soluble cyclitols [PMID 10764818]. About This Protein The type II inositol-1,4,5-trisphosphate 5-phosphatase was the second human isoform to be isolated from platelet lysates. The cDNA was cloned and expressed in Cos7 cells and as a TrpE fusion in E. coli [PMID 1718960], and in Sf9 insect cells [PMID 7721860]. The enzyme from mouse was shown to exist in several alternative splice forms that exhibit differential localization. The gene sequence contains a C-terminal prenylation site (CHPL), suggesting that it is isoprenylated as a mechanism for membrane attachment [PMID 7721860]. It has been demonstrated that the N-terminal region is as important as the C-terminal motif in mediating membrane association.
   enzyme: phosphatidylinositol-4,5-bisphosphate 5-phosphatase, encoded by OCRL; evidence: experimental, PMID 7761412. Note: General Background The signalling activities of both D-myo-inositol (1,4,5)-trisphosphate and D-myo-inositol (1,3,4,5)-tetrakisphosphate are terminated by hydrolysis of their 5-phosphate groups. The inositol polyphosphate 5-phosphatases have been subdivided into four subgroups based on their size and substrate specificity [PMID 9038219, 9838104]. Type I enzymes hydrolyze only the water soluble D-myo-inositol (1,4,5)-trisphosphate and D-myo-inositol (1,3,4,5)-tetrakisphosphate [PMID 8198557, 8006039]. Type II enzymes also accept the insoluble phospholipids 1-phosphatidyl-1D-myo-inositol 3,4,5-trisphosphate and a 1-phosphatidyl-1D-myo-inositol 4,5-bisphosphate as substrates [PMID 7721860, 7556092]. Type III enzymes hydrolyze only phosphoinositides and inositol polyphosphates that have a 3-position phosphate group, such as 1-phosphatidyl-1D-myo-inositol 3,4,5-trisphosphate [PMID 7556092]. Type IV enzymes hydrolyze 1-phosphatidyl-1D-myo-inositol 3,5-bisphosphate, 1-phosphatidyl-1D-myo-inositol 3,4,5-trisphosphate, and a 1-phosphatidyl-1D-myo-inositol 4,5-bisphosphate D-myo-inositol (1,3,4,5)-tetrakisphosphate [PMID 9038219]. They do not accept water soluble cyclitols [PMID 10764818]. About This Protein Mutations linked to the disease oculocerebrorenal syndrome of Lowe (a rare X-linked disorder characterized by mental retardation, congenital cataracts, and Fanconi syndrome of the proximal renal tubules) led to the identification of the OCRL gene on the chromosomal region Xq25-26 [PMID 9048911, 8504307]. The encoded protein, which is highly homologous to HS05898 [PMID 1321346], was expressed in baculovirus-infected Sf9 insect cells and found to catalyze the reactions of a type II phospatidylinositol polyphosphate 5-phosphatase [PMID 7761412]. The OCRL protein has been found in the Golgi complex in fibroblasts [PMID 7573041] and in lysosomes in kidney proximal tubule cell lines of a patient with Lowe syndrome [PMID 9430698].
   enzyme: Synaptojanin-1, encoded by SYNJ1. Note: General Background The signalling activities of both D-myo-inositol (1,4,5)-trisphosphate and D-myo-inositol (1,3,4,5)-tetrakisphosphate are terminated by hydrolysis of their 5-phosphate groups. The inositol polyphosphate 5-phosphatases have been subdivided into four subgroups based on their size and substrate specificity [PMID 9038219, 9838104]. Type I enzymes hydrolyze only the water soluble D-myo-inositol (1,4,5)-trisphosphate and D-myo-inositol (1,3,4,5)-tetrakisphosphate [PMID 8198557, 8006039]. Type II enzymes also accept the insoluble phospholipids 1-phosphatidyl-1D-myo-inositol 3,4,5-trisphosphate and a 1-phosphatidyl-1D-myo-inositol 4,5-bisphosphate as substrates [PMID 7721860, 7556092]. Type III enzymes hydrolyze only phosphoinositides and inositol polyphosphates that have a 3-position phosphate group, such as 1-phosphatidyl-1D-myo-inositol 3,4,5-trisphosphate [PMID 7556092]. Type IV enzymes hydrolyze 1-phosphatidyl-1D-myo-inositol 3,5-bisphosphate, 1-phosphatidyl-1D-myo-inositol 3,4,5-trisphosphate, and a 1-phosphatidyl-1D-myo-inositol 4,5-bisphosphate D-myo-inositol (1,3,4,5)-tetrakisphosphate [PMID 9038219]. They do not accept water soluble cyclitols [PMID 10764818]. About This Protein Synaptojanin 1 was initially identified in nerve terminals and has been implicated in synaptic vesicle recycling [PMID 7982917, 8552192]. It is composed of three domains: a central inositol 5-phosphatase domain, a N-terminal domain homologous to the yeast protein Sac I and a C-terminal proline-rich region that was shown to interact with the SH3 domain of amphiphysin [PMID 8022809]. The protein was also shown to bind to the Epidermal growth factor receptor substrate 15 (Protein Eps15) [PMID 9428629]. A second isoform, synaptojanin 2, shares very little identity at the C-terminal domain [PMID 9388224, 9442075]. CHO cells transfected with synaptojanin 1 and 2 showed different subcellular localizations for the two isoforms: synaptojanin 2 was predominantly associated with the particulate fraction, while synaptojanin 1 was mainly in the soluble fraction of cell homogenates [PMID 9388224]. The HS08354 gene has been located in chromosome 21q22.2 [PMID 10773674].
   enzyme: phosphatidylinositol-4,5-bisphosphate 5-phosphatase, encoded by SYNJ2; evidence: experimental, PMID 9388224. Note: General Background The signalling activities of both D-myo-inositol (1,4,5)-trisphosphate and D-myo-inositol (1,3,4,5)-tetrakisphosphate are terminated by hydrolysis of their 5-phosphate groups. The inositol polyphosphate 5-phosphatases have been subdivided into four subgroups based on their size and substrate specificity [PMID 9038219, 9838104]. Type I enzymes hydrolyze only the water soluble D-myo-inositol (1,4,5)-trisphosphate and D-myo-inositol (1,3,4,5)-tetrakisphosphate [PMID 8198557, 8006039]. Type II enzymes also accept the insoluble phospholipids 1-phosphatidyl-1D-myo-inositol 3,4,5-trisphosphate and a 1-phosphatidyl-1D-myo-inositol 4,5-bisphosphate as substrates [PMID 7721860, 7556092]. Type III enzymes hydrolyze only phosphoinositides and inositol polyphosphates that have a 3-position phosphate group, such as 1-phosphatidyl-1D-myo-inositol 3,4,5-trisphosphate [PMID 7556092]. Type IV enzymes hydrolyze 1-phosphatidyl-1D-myo-inositol 3,5-bisphosphate, 1-phosphatidyl-1D-myo-inositol 3,4,5-trisphosphate, and a 1-phosphatidyl-1D-myo-inositol 4,5-bisphosphate D-myo-inositol (1,3,4,5)-tetrakisphosphate [PMID 9038219]. They do not accept water soluble cyclitols [PMID 10764818]. About This Protein synaptojanin 2 is an isoform of synaptojanin 1, a protein found in nerve terminals, which has a broader tissue distribution. The carboxyl-terminal proline-rich regions of the two isoforms bear little homology. Expression of synaptojanin 2 in COS7 cells produced a 140-kDa protein with inositol 5'-phosphatase actvity [PMID 9388224]. CHO cells transfected with synaptojanin 1 and 2 showed different subcellular localizations for the two isoforms: synaptojanin 2 was predominantly associated with the particulate fraction, while synaptojanin 1 was mainly in the soluble fraction of cell homogenates [PMID 9388224]. Synaptojanin 2 directly and specifically interacts with Rac1 in a GTP-dependent manner [PMID 11084340]. The protein has several alternatively spliced forms [PMID 9636665]. Both amphiphysin and endophilin, two partners synaptojanin 1, bind synaptojanin 2B2, whereas only amphiphysin binds synaptojanin 2B1. synaptojanin 2B1 is localized at nerve terminals in brain and at the spermatid manchette in testis [PMID 11498538].
   enzyme: Type II inositol-1,4,5-trisphosphate 5-phosphatase, encoded by INPP5B. Note: General Background The signalling activities of both D-myo-inositol (1,4,5)-trisphosphate and D-myo-inositol (1,3,4,5)-tetrakisphosphate are terminated by hydrolysis of their 5-phosphate groups. The inositol polyphosphate 5-phosphatases have been subdivided into four subgroups based on their size and substrate specificity [PMID 9038219, 9838104]. Type I enzymes hydrolyze only the water soluble D-myo-inositol (1,4,5)-trisphosphate and D-myo-inositol (1,3,4,5)-tetrakisphosphate [PMID 8198557, 8006039]. Type II enzymes also accept the insoluble phospholipids 1-phosphatidyl-1D-myo-inositol 3,4,5-trisphosphate and a 1-phosphatidyl-1D-myo-inositol 4,5-bisphosphate as substrates [PMID 7721860, 7556092]. Type III enzymes hydrolyze only phosphoinositides and inositol polyphosphates that have a 3-position phosphate group, such as 1-phosphatidyl-1D-myo-inositol 3,4,5-trisphosphate [PMID 7556092]. Type IV enzymes hydrolyze 1-phosphatidyl-1D-myo-inositol 3,5-bisphosphate, 1-phosphatidyl-1D-myo-inositol 3,4,5-trisphosphate, and a 1-phosphatidyl-1D-myo-inositol 4,5-bisphosphate D-myo-inositol (1,3,4,5)-tetrakisphosphate [PMID 9038219]. They do not accept water soluble cyclitols [PMID 10764818]. About This Protein The type II inositol-1,4,5-trisphosphate 5-phosphatase was the second human isoform to be isolated from platelet lysates. The cDNA was cloned and expressed in Cos7 cells and as a TrpE fusion in E. coli [PMID 1718960], and in Sf9 insect cells [PMID 7721860]. The enzyme from mouse was shown to exist in several alternative splice forms that exhibit differential localization. The gene sequence contains a C-terminal prenylation site (CHPL), suggesting that it is isoprenylated as a mechanism for membrane attachment [PMID 7721860]. It has been demonstrated that the N-terminal region is as important as the C-terminal motif in mediating membrane association.
   enzyme: phosphatidylinositol-4,5-bisphosphate 5-phosphatase, encoded by PMPCA; evidence: experimental, PMID 10764818. Note: General Background The signalling activities of both D-myo-inositol (1,4,5)-trisphosphate and D-myo-inositol (1,3,4,5)-tetrakisphosphate are terminated by hydrolysis of their 5-phosphate groups. The inositol polyphosphate 5-phosphatases have been subdivided into four subgroups based on their size and substrate specificity [PMID 9038219, 9838104]. Type I enzymes hydrolyze only the water soluble D-myo-inositol (1,4,5)-trisphosphate and D-myo-inositol (1,3,4,5)-tetrakisphosphate [PMID 8198557, 8006039]. Type II enzymes also accept the insoluble phospholipids 1-phosphatidyl-1D-myo-inositol 3,4,5-trisphosphate and a 1-phosphatidyl-1D-myo-inositol 4,5-bisphosphate as substrates [PMID 7721860, 7556092]. Type III enzymes hydrolyze only phosphoinositides and inositol polyphosphates that have a 3-position phosphate group, such as 1-phosphatidyl-1D-myo-inositol 3,4,5-trisphosphate [PMID 7556092]. Type IV enzymes hydrolyze 1-phosphatidyl-1D-myo-inositol 3,5-bisphosphate, 1-phosphatidyl-1D-myo-inositol 3,4,5-trisphosphate, and a 1-phosphatidyl-1D-myo-inositol 4,5-bisphosphate D-myo-inositol (1,3,4,5)-tetrakisphosphate [PMID 9038219]. They do not accept water soluble cyclitols [PMID 10764818]. About This Protein HS09270 encodes a type IV inositol polyphosphate 5-phosphatase. An EST from human infant brain was identified by searching for conserved 5-phosphatase motifs. The EST was used to screen a human fetal brain cDNA library, and the full sequence was obtained. The enzyme was overexpressed in cultured insect cells using the Bac-to-Bac expression system, and a His-tagged version was purified [PMID 10764818]. The enzyme hydrolyzes only lipid substrates, 1-phosphatidyl-1D-myo-inositol 3,4,5-trisphosphate and a 1-phosphatidyl-1D-myo-inositol 4,5-bisphosphate. It is a highly basic protein (pI = 8.8) and has the greatest affinity toward phosphatidylinositol 3,4,5-trisphosphate of known 5-phosphatases. The protein was found to be highly expressed in the human brain. mRNA was detected in many tissues and cell lines.
   follows step 2
